A KEGG organism pathway
Organism: Psychrobacter cryohalolentis (Prokaryotes > Bacteria > other Gammaproteobacteria > Psychrobacter)
Genes are placed on KEGG's reference pathway by orthology. The organism may not use every step.

Genes:
- Pcryo_1210: serine O-acetyltransferase [K00640; EC 2.3.1.30]

Name of this pathway: Exopolysaccharide biosynthesis - Psychrobacter cryohalolentis
KEGG pathway pcr00543
Class: Metabolism > Glycan biosynthesis and metabolism

Extracellular polysaccharides or exopolysaccharides (EPS) are diverse macromolecules synthesized by microorganisms and secreted into the surrounding environment. Major parts of biofilms for bacterial communities are formed by exopolysaccharides, such as colonic acid, alginate, Psl polysaccharide, poly-N-acetyl-glucosamine and vibrio polysaccharide. Other examples of EPSs include amylovoran and stewartan in plant-pathogenic bacteria, as well as industrially used xanthan.
